A KEGG organism pathway
Organism: Photobacterium profundum (Prokaryotes > Bacteria > other Gammaproteobacteria > Photobacterium)
Projected from a reference pathway through KEGG orthologs, so not all of it need apply to this organism.

## Reactions
* Cyclohexane-1-carboxylate => trans-4-Hydroxycyclohexanecarboxylate. Cyclohexane-1-carboxylate + 2 Reduced ferredoxin + Oxygen + 2 H+ <=> trans-4-Hydroxycyclohexanecarboxylate + 2 Oxidized ferredoxin + H2O (R13327, EC 1.14.15.40). Catalysed by ferredoxin, 2Fe-2S: STY2784 (PBPRA0755).
* 3-Oxoadipyl-CoA => Succinyl-CoA + Acetyl-CoA. Succinyl-CoA + Acetyl-CoA <=> CoA + 3-Oxoadipyl-CoA (R00829, EC 2.3.1.16). Catalysed by acetyl-CoA acyltransferase: FADA (PBPRA0063), SF2420 (PBPRA0961).
* 2-Carboxy-2,5-dihydro-5-oxofuran-2-acetate <=> 2-Oxo-2,3-dihydrofuran-5-acetate. 2-Carboxy-2,5-dihydro-5-oxofuran-2-acetate <=> 2-Oxo-2,3-dihydrofuran-5-acetate + CO2 (R03470, EC 4.1.1.44). Catalysed by 4-carboxymuconolactone decarboxylase: PSPTO447 (PBPRA1967).
* 3-Hydroxypimeloyl-CoA => 3-Oxopimeloyl-CoA. 3-Hydroxypimeloyl-CoA + NAD+ <=> 3-Oxopimeloyl-CoA + NADH + H+ (R05305, EC 1.1.1.35). Catalysed by 3-hydroxyacyl-CoA dehydrogenase / enoyl-CoA hydratase / 3-hydroxybutyryl-CoA epimerase: C2886 (PBPRA0962); 3-hydroxyacyl-CoA dehydrogenase / enoyl-CoA hydratase / 3-hydroxybutyryl-CoA epimerase / enoyl-CoA isomerase: C4793 (PBPRA0064).
* 3-Oxopimeloyl-CoA => Glutaryl-CoA. 3-Oxopimeloyl-CoA + CoA <=> Glutaryl-CoA + Acetyl-CoA (R05586, EC 2.3.1.16). Catalysed by acetyl-CoA acyltransferase: FADA, SF2420.
* Crotonoyl-CoA => (S)-3-Hydroxybutanoyl-CoA. (S)-3-Hydroxybutanoyl-CoA <=> Crotonoyl-CoA + H2O (R03026, EC 4.2.1.17). Catalysed by 3-hydroxyacyl-CoA dehydrogenase / enoyl-CoA hydratase / 3-hydroxybutyryl-CoA epimerase: C2886; 3-hydroxyacyl-CoA dehydrogenase / enoyl-CoA hydratase / 3-hydroxybutyryl-CoA epimerase / enoyl-CoA isomerase: C4793.
* Acetoacetyl-CoA => Acetyl-CoA. 2 Acetyl-CoA <=> CoA + Acetoacetyl-CoA (R00238, EC 2.3.1.16, 2.3.1.9). Catalysed by acetyl-CoA C-acetyltransferase: PA3925 (PBPRB1112), SPYM3_13 (PBPRB1840); acetyl-CoA acyltransferase: FADA, SF2420.
* Glutaconyl-1-CoA => Crotonoyl-CoA. Glutaconyl-1-CoA <=> Crotonoyl-CoA + CO2 (R03028, EC 1.3.8.6, 7.2.4.5). Catalysed by carboxybiotin decarboxylase: T3266 (PBPRA2299), T3266 (PBPRA3050).

Name of this pathway: Benzoate degradation - Photobacterium profundum
KEGG pathway ppr00362
Class: Metabolism > Xenobiotics biodegradation and metabolism
